Pathway: Aminoacyl-tRNA biosynthesis - Mycobacterium florentinum
KEGG pathway mfj00970
Organism: Mycobacterium florentinum (Prokaryotes > Bacteria > Actinomycetota > Mycobacterium)
The steps and any description are KEGG's general ones. This genome's genes are matched to them by orthology.
Class: Genetic Information Processing > Translation

## Reactions
  L-Tyrosine => L-Tyrosyl-tRNA(Tyr). ATP + L-Tyrosine + tRNA(Tyr) <=> AMP + Diphosphate + L-Tyrosyl-tRNA(Tyr) (R02918, EC 6.1.1.1). Catalysed by tyrosyl-tRNA synthetase: tyrS (MFLOJ_09000).
  L-Alanine => L-Alanyl-tRNA. ATP + L-Alanine + tRNA(Ala) <=> AMP + Diphosphate + L-Alanyl-tRNA (R03038, EC 6.1.1.7). Catalysed by alanyl-tRNA synthetase: alaS (MFLOJ_12510).
  L-Arginine => L-Arginyl-tRNA(Arg). ATP + L-Arginine + tRNA(Arg) <=> AMP + Diphosphate + L-Arginyl-tRNA(Arg) (R03646, EC 6.1.1.19). Catalysed by arginyl-tRNA synthetase: argS (MFLOJ_49870).
  L-Asparaginyl-tRNA(Asn) => L-Aspartyl-tRNA(Asn). L-Asparaginyl-tRNA(Asn) + L-Glutamate + Orthophosphate + ADP <=> L-Aspartyl-tRNA(Asn) + L-Glutamine + ATP + H2O (R04212, EC 6.3.5.6). Catalysed by aspartyl-tRNA(Asn)/glutamyl-tRNA(Gln) amidotransferase subunit A: gatA (MFLOJ_17420); aspartyl-tRNA(Asn)/glutamyl-tRNA(Gln) amidotransferase subunit B: gatB (MFLOJ_17370); aspartyl-tRNA(Asn)/glutamyl-tRNA(Gln) amidotransferase subunit C: gatC (MFLOJ_17430).
  L-Cysteine => L-Cysteinyl-tRNA(Cys). ATP + L-Cysteine + tRNA(Cys) <=> AMP + Diphosphate + L-Cysteinyl-tRNA(Cys) (R03650, EC 6.1.1.16). Catalysed by cysteinyl-tRNA synthetase: cysS (MFLOJ_40470).
  Glutaminyl-tRNA => L-Glutamyl-tRNA(Gln). Glutaminyl-tRNA + L-Glutamate + Orthophosphate + ADP <=> L-Glutamyl-tRNA(Gln) + L-Glutamine + ATP + H2O (R03905, EC 6.3.5.7). Catalysed by aspartyl-tRNA(Asn)/glutamyl-tRNA(Gln) amidotransferase subunit A: gatA; aspartyl-tRNA(Asn)/glutamyl-tRNA(Gln) amidotransferase subunit B: gatB; aspartyl-tRNA(Asn)/glutamyl-tRNA(Gln) amidotransferase subunit C: gatC.
  Glycine => Glycyl-tRNA(Gly). ATP + Glycine + tRNA(Gly) <=> AMP + Diphosphate + Glycyl-tRNA(Gly) (R03654, EC 6.1.1.14). Catalysed by glycyl-tRNA synthetase: glyQS (MFLOJ_53740).
  L-Histidine => L-Histidyl-tRNA(His). ATP + L-Histidine + tRNA(His) <=> AMP + Diphosphate + L-Histidyl-tRNA(His) (R03655, EC 6.1.1.21). Catalysed by histidyl-tRNA synthetase: hisS (MFLOJ_12800).
  L-Isoleucine => L-Isoleucyl-tRNA(Ile). ATP + L-Isoleucine + tRNA(Ile) <=> AMP + Diphosphate + L-Isoleucyl-tRNA(Ile) (R03656, EC 6.1.1.5). Catalysed by isoleucyl-tRNA synthetase: ileS (MFLOJ_10490).
  L-Leucine => L-Leucyl-tRNA. ATP + L-Leucine + tRNA(Leu) <=> AMP + Diphosphate + L-Leucyl-tRNA (R03657, EC 6.1.1.4). Catalysed by leucyl-tRNA synthetase: leuS (MFLOJ_34860).
  L-Lysine => L-Lysyl-tRNA. ATP + L-Lysine + tRNA(Lys) <=> AMP + Diphosphate + L-Lysyl-tRNA (R03658, EC 6.1.1.6). Catalysed by lysyl-tRNA synthetase, class II: lysX (MFLOJ_09380), lysS1 (MFLOJ_40280).
  L-Methionine => L-Methionyl-tRNA. ATP + L-Methionine + tRNA(Met) <=> AMP + Diphosphate + L-Methionyl-tRNA (R03659, EC 6.1.1.10). Catalysed by methionyl-tRNA synthetase: metG (MFLOJ_46610).
  L-Methionyl-tRNA + 10-Formyltetrahydrofolate <=> Tetrahydrofolate + N-Formylmethionyl-tRNA (R03940, EC 2.1.2.9). Catalysed by methionyl-tRNA formyltransferase: fmt (MFLOJ_11800), MFLOJ_20750.
  L-Phenylalanine => L-Phenylalanyl-tRNA(Phe). ATP + L-Phenylalanine + tRNA(Phe) <=> AMP + Diphosphate + L-Phenylalanyl-tRNA(Phe) (R03660, EC 6.1.1.20). Catalysed by phenylalanyl-tRNA synthetase alpha chain: pheS (MFLOJ_09300); phenylalanyl-tRNA synthetase beta chain: pheT (MFLOJ_09290).
  L-Proline => L-Prolyl-tRNA(Pro). ATP + L-Proline + tRNA(Pro) <=> AMP + Diphosphate + L-Prolyl-tRNA(Pro) (R03661, EC 6.1.1.15). Catalysed by prolyl-tRNA synthetase: proS (MFLOJ_15620).
  L-Serine => L-Seryl-tRNA(Ser). ATP + L-Serine + tRNA(Ser) <=> AMP + Diphosphate + L-Seryl-tRNA(Ser) (R03662, EC 6.1.1.11). Catalysed by seryl-tRNA synthetase: serS (MFLOJ_36250).
  L-Threonine => L-Threonyl-tRNA(Thr). ATP + L-Threonine + tRNA(Thr) <=> AMP + Diphosphate + L-Threonyl-tRNA(Thr) (R03663, EC 6.1.1.3). Catalysed by threonyl-tRNA synthetase: thrS (MFLOJ_13140).
  L-Tryptophan => L-Tryptophanyl-tRNA(Trp). ATP + L-Tryptophan + tRNA(Trp) <=> AMP + Diphosphate + L-Tryptophanyl-tRNA(Trp) (R03664, EC 6.1.1.2). Catalysed by tryptophanyl-tRNA synthetase: trpS (MFLOJ_22980).
  L-Valine => L-Valyl-tRNA(Val). ATP + L-Valine + tRNA(Val) <=> AMP + Diphosphate + L-Valyl-tRNA(Val) (R03665, EC 6.1.1.9). Catalysed by valyl-tRNA synthetase: valS (MFLOJ_52320).
  L-Aspartate => L-Aspartyl-tRNA(Asp). tRNA(Asp) + L-Aspartate + ATP <=> L-Aspartyl-tRNA(Asp) + Diphosphate + AMP (R05577, EC 6.1.1.12). Catalysed by aspartyl-tRNA synthetase: aspS (MFLOJ_12640).
  L-Glutamate => L-Glutamyl-tRNA(Glu). tRNA(Glu) + L-Glutamate + ATP <=> L-Glutamyl-tRNA(Glu) + Diphosphate + AMP (R05578, EC 6.1.1.17). Catalysed by glutamyl-tRNA synthetase: gltX (MFLOJ_17230).
  L-Serine => L-Seryl-tRNA(Sec). ATP + L-Serine + tRNA(Sec) <=> AMP + Diphosphate + L-Seryl-tRNA(Sec) (R08218, EC 6.1.1.11). Catalysed by seryl-tRNA synthetase: serS.
  L-Seryl-tRNA(Sec) => L-Selenocysteinyl-tRNA(Sec). L-Seryl-tRNA(Sec) + Selenophosphoric acid <=> L-Selenocysteinyl-tRNA(Sec) + Orthophosphate (R08219, EC 2.9.1.1). Catalysed by L-seryl-tRNA(Ser) seleniumtransferase: selA (MFLOJ_33980).

## Other genes on the map
  MFLOJ_t00470: tRNA-His [K14226]
  MFLOJ_t00250: tRNA-Ile [K14227]
  MFLOJ_t00380: tRNA-Phe [K14231]
  MFLOJ_t00160: tRNA-Trp [K14235]
